Menaquinone biosynthesis in Thiohalomonas denitrificans

Class: Quinol/quinone metabolism. Proteins placed by automatic annotation (unreviewed entries).

Sub-pathway: menaquinol from 1,4-dihydroxy-2-naphthoate
Step 2 of 2: demethylmenaquinone methyltransferase (EC 2.1.1.163); 2-methoxy-6-polyprenyl-1,4-benzoquinol methylase (EC 2.1.1.201). Genes: ubiE (SAMN03097708_02767, A0A1G5QT44)
  a 2-demethylmenaquinol + S-adenosyl-L-methionine = a menaquinol + S-adenosyl-L-homocysteine + H(+) [RHEA:42640]
  a 2-methoxy-6-(all-trans-polyprenyl)benzene-1,4-diol + S-adenosyl-L-methionine = a 5-methoxy-2-methyl-3-(all-trans-polyprenyl)benzene-1,4-diol + S-adenosyl-L-homocysteine + H(+) [RHEA:28286]
